1234680.3 (emmamglass/ProbioticsAndWomensHealth): Pyrimidine metabolism
Organism: Streptococcus rubneri
55 reactions and 45 genes.
The model file names no subsystems; reactions are grouped by the subsystem or pathway that their identifiers have in BiGG, VMH, KEGG or MetaCyc, so a group may be only a fragment of its pathway.
Gene identifiers with a prefix, such as stra:ATM98_04825, appear to be sequence matches in KEGG and can belong to other species.

- Hydracrylic acid + NADP ⇌ 3-Oxopropanoate + NADPH + H+ in the cytosol. 3-Hydroxypropionate:Nadp+ Oxidoreductase (EC 1.1.1.-, 1.1.1.298), encoded by stra:ATM98_04825.
- H2O + 2 ATP + L-Glutamine + H2CO3 → Carbamoylphosphate + 2 ADP + Phosphate + L-Glutamate + 2 H+ in the cytosol. CARBPSYN-RXN (EC 6.3.5.5), encoded by ski:D7D50_07545 or haxi:HAALTHF_04080n or stra:ATM98_02860.
- L-Aspartate + Carbamoylphosphate → N-Carbamoyl-L-aspartate + Phosphate + H+ in the cytosol. ASPCARBTRANS-RXN (EC 2.1.3.2), encoded by stra:ATM98_02865.
- H+ + N-Carbamoyl-L-aspartate ⇌ H2O + S-Dihydroorotate in the cytosol. Dihydroorotase (EC 3.5.2.3), encoded by ski:D7D50_08365.
- S-Dihydroorotate + NAD ⇌ NADH + H+ + Orotate in the cytosol. (S)-Dihydroorotate:Nad+ Oxidoreductase (EC 1.3.1.14, 1.3.3.2), encoded by pmx:PERMA_0405 or ski:D7D50_08400.
- Orotidylic acid + PPi + H+ ⇌ Orotate + PRPP in the cytosol. OPRT (EC 2.4.2.10), encoded by scp:HMPREF0833_10419.
- Uracil + PRPP → PPi + H+ + UMP in the cytosol. UMP diphosphorylase (EC 2.4.2.9), encoded by sig:N596_02865 or stra:ATM98_04475.
- UMP + H2O → Phosphate + Uridine in the cytosol. Rxnqt-4150 (EC 3.1.3.5), encoded by scf:Spaf_1712 or bana:BARAN1_0251 or ski:D7D50_06130.
- Uridine + Phosphate ⇌ Uracil + Ribose 1-phosphate in the cytosol. Uridine:Phosphate Alpha-D-Ribosyltransferase (EC 2.4.2.2, 2.4.2.3), encoded by spoa:EQM13_03920 or stra:ATM98_03565.
- Deoxyuridine + Phosphate ⇌ Uracil + deoxyribose-1-phosphate in the cytosol. deoxyuridine:orthophosphate 2-deoxy-D-ribosyltransferase (EC 2.4.2.1, 2.4.2.23, 2.4.2.3), encoded by spoa:EQM13_03920 or stra:ATM98_02045 or stra:ATM98_02035 or stra:ATM98_03565.
- Phosphate + Thymidine ⇌ Thymine + deoxyribose-1-phosphate in the cytosol. Thymidine:Phosphate Deoxy-Alpha-D-Ribosyltransferase (EC 2.4.2.2, 2.4.2.4), encoded by stra:ATM98_03565.
- Cytosine + Ribose 1-phosphate → Phosphate + Cytidine in the cytosol. Cytidine:orthophosphate alpha-D-ribosyltransferase (EC 2.4.2.2), encoded by stra:ATM98_03565.
- H2O + H+ + Cytidine ⇌ NH3 + Uridine in the cytosol. Cytidine Deaminase (EC 3.5.4.5), encoded by sagp:V193_04415 or sip:N597_05720.
- ITP + Uridine ⇌ H+ + IDP + UMP in the cytosol. ITP:uridine 5'-phosphotransferase (EC 2.7.1.48), encoded by sig:N596_01460.
- ITP + Cytidine ⇌ CMP + H+ + IDP in the cytosol. ITP:cytidine 5'-phosphotransferase (EC 2.7.1.48), encoded by sig:N596_01460.
- ATP + H+ + UMP ⇌ ADP + UDP in the cytosol. Ump Kinase (EC 2.7.4.14, 2.7.4.22, 2.7.4.4), encoded by stra:ATM98_03365 or sig:N596_04650.
- Uridine + dUTP ⇌ H+ + UMP + dUDP in the cytosol. dUTP:uridine 5'-phosphotransferase (EC 2.7.1.48), encoded by sig:N596_01460.
- dGTP + Uridine ⇌ H+ + UMP + dGDP in the cytosol. dGTP:uridine 5'-phosphotransferase (EC 2.7.1.48), encoded by sig:N596_01460.
- GTP + Uridine ⇌ GDP + H+ + UMP in the cytosol. GTP:uridine 5'-phosphotransferase (EC 2.7.1.48), encoded by sig:N596_01460.
- UTP + Uridine ⇌ UDP + H+ + UMP in the cytosol. UTP:uridine 5'-phosphotransferase (EC 2.7.1.48), encoded by sig:N596_01460.
- Uridine + dCTP ⇌ H+ + UMP + dCDP in the cytosol. dCTP:uridine 5'-phosphotransferase (EC 2.7.1.48), encoded by sig:N596_01460.
- Uridine + TTP ⇌ H+ + UMP + dTDP in the cytosol. dTTP:uridine 5'-phosphotransferase (EC 2.7.1.48), encoded by sig:N596_01460.
- ATP + Uridine ⇌ ADP + H+ + UMP in the cytosol. ATP:uridine 5'-phosphotransferase (EC 2.7.1.48), encoded by sig:N596_01460.
- dATP + Uridine ⇌ H+ + UMP + dADP in the cytosol. dATP:uridine 5'-phosphotransferase (EC 2.7.1.48), encoded by sig:N596_01460.
- dATP + Cytidine ⇌ CMP + H+ + dADP in the cytosol. dATP:cytidine 5'-phosphotransferase (EC 2.7.1.48), encoded by sig:N596_01460.
- TTP + Cytidine ⇌ dTDP + CMP + H+ in the cytosol. dTTP:cytidine 5'-phosphotransferase (EC 2.7.1.48), encoded by sig:N596_01460.
- ATP + H+ + dTMP ⇌ ADP + dTDP in the cytosol. Thymidylate Kinase (EC 2.7.4.12, 2.7.4.13, 2.7.4.9), encoded by plan:A1s21148_00165 or mmar:MODMU_0688 or stra:ATM98_04425.
- CDP + trdrd ⇌ dCDP + H2O + trdox in the cytosol. 2'-Deoxycytidine diphosphate:oxidized-thioredoxin 2'-oxidoreductase (EC 1.17.4.1), encoded by scp:HMPREF0833_10198 or abi:Aboo_1160 or stra:ATM98_01090 or jpo:G7058_09485 or rmg:Rhom172_0426.
- ATP + H+ + dCMP ⇌ ADP + dCDP in the cytosol. Cytidylate Kinase (EC 2.7.4.14, 2.7.4.25), encoded by stra:ATM98_03365.
- dCTP + Cytidine ⇌ CMP + H+ + dCDP in the cytosol. dCTP:cytidine 5'-phosphotransferase (EC 2.7.1.48), encoded by sig:N596_01460.
- UDP + trdrd ⇌ dUDP + trdox + H2O in the cytosol. 2'-Deoxyuridine 5'-diphosphate:oxidized-thioredoxin (EC 1.17.4.1), encoded by scp:HMPREF0833_10198 or abi:Aboo_1160 or stra:ATM98_01090 or jpo:G7058_09485 or rmg:Rhom172_0426.
- dUTP + Cytidine ⇌ CMP + H+ + dUDP in the cytosol. dUTP:cytidine 5'-phosphotransferase (EC 2.7.1.48), encoded by sig:N596_01460.
- ATP + H+ + dUMP ⇌ ADP + dUDP in the cytosol. ATP:dUMP phosphotransferase (EC 2.7.4.4, 2.7.4.9), encoded by plan:A1s21148_00165 or mmar:MODMU_0688 or stra:ATM98_04425.
- NADPH + H+ + trdox ⇌ NADP + trdrd in the cytosol. Thioredoxin Reductase (Nadph) (EC 1.6.4.5, 1.8.1.9), encoded by sig:N596_09570 or tfa:BW733_11380 or mhad:B586_16720 or pdq:CL55_00015450 or ran:Riean_0106.
- dGTP + Cytidine ⇌ CMP + H+ + dGDP in the cytosol. dGTP:cytidine 5'-phosphotransferase (EC 2.7.1.48), encoded by sig:N596_01460.
- UTP + Cytidine ⇌ UDP + CMP + H+ in the cytosol. UTP:cytidine 5'-phosphotransferase (EC 2.7.1.48), encoded by sig:N596_01460.
- ATP + Cytidine ⇌ ADP + CMP + H+ in the cytosol. ATP:cytidine 5'-phosphotransferase (EC 2.7.1.-, 2.7.1.213, 2.7.1.48), encoded by sig:N596_01460.
- GTP + Cytidine ⇌ GDP + CMP + H+ in the cytosol. GTP:cytidine 5'-phosphotransferase (EC 2.7.1.-, 2.7.1.48), encoded by sig:N596_01460.
- O2 + S-Dihydroorotate → H2O2 + Orotate in the cytosol. Dihydroorotate Dehydrogenase (Ambiguous) (EC 1.3.3.1, 1.3.98.1), encoded by scp:HMPREF0833_11208.
- dUTP + H2O → dUMP + PPi + 2 H+ in the cytosol. Dutp Pyrophosphatase (EC 3.6.1.19, 3.6.1.23), encoded by sig:N596_04985 or htq:FRZ44_51300 or sig:N596_06470 or ntr:B0W44_04475.
- 5-10-Methylenetetrahydrofolate + dUMP → dTMP + Dihydrofolate in the cytosol. 5,10-Methylenetetrahydrofolate:dUMP C-methyltransferase (EC 2.1.1.45), encoded by scp:HMPREF0833_10582.
- H2O + dTMP → Thymidine + Phosphate in the cytosol. 5'-nucleotidase (dTMP) (EC 3.1.3.35, 3.1.3.5), encoded by scf:Spaf_1712 or bana:BARAN1_0251 or ski:D7D50_06130.
- Thymidine + ATP ⇌ dTMP + ADP + H+ in the cytosol. ATP:thymidine 5'-phosphotransferase (EC 2.7.1.21), encoded by stra:ATM98_02555.
- H2O + dUMP → Phosphate + Deoxyuridine in the cytosol. 5'-Nucleotidase (Dump) (EC 3.1.3.5), encoded by scf:Spaf_1712 or bana:BARAN1_0251 or ski:D7D50_06130.
- H2O + H+ + Deoxycytidine ⇌ NH3 + Deoxyuridine in the cytosol. Deoxycytidine aminohydrolase (EC 3.5.4.14, 3.5.4.5), encoded by sagp:V193_04415 or sip:N597_05720.
- ATP + Deoxyuridine ⇌ ADP + H+ + dUMP in the cytosol. ATP:deoxyuridine 5'-phosphotransferase (EC 2.7.1.21), encoded by stra:ATM98_02555.
- H2O + H+ + dCMP ⇌ NH3 + dUMP in the cytosol. Dcmp Aminohydrolase (EC 3.5.4.12), encoded by stra:ATM98_03345.
- dCMP + H2O → Deoxycytidine + Phosphate in the cytosol. 5'-Nucleotidase (Dcmp) (EC 3.1.3.-, 3.1.3.5), encoded by scf:Spaf_1712 or bana:BARAN1_0251 or ski:D7D50_06130.
- H2O + CMP → Cytidine + Phosphate in the cytosol. Cytidine-5'-Monophosphate Phosphohydrolase (EC 3.1.3.5, 3.1.3.91), encoded by scf:Spaf_1712 or bana:BARAN1_0251 or ski:D7D50_06130.
- ATP + CMP + H+ ⇌ ADP + CDP in the cytosol. Cytidylate Kinase (EC 2.7.4.14, 2.7.4.25), encoded by stra:ATM98_03365.
- H+ + Orotidylic acid → CO2 + UMP in the cytosol. ODCase (EC 4.1.1.23), encoded by sig:N596_02055.
- 2',3'-Cyclic UMP + H2O ⇌ 3'-UMP + H+ in the cytosol. 2',3'-Cyclic UMP 3'-nucleotidohydrolase (EC 3.1.4.16), encoded by ski:D7D50_06130.
- H2O + 3'-UMP → Phosphate + Uridine in the cytosol. 3'-nucleotidase (3'-UMP) (EC 3.1.3.6), encoded by ski:D7D50_06130.
- 2',3'-Cyclic CMP + H2O ⇌ 3'-CMP + H+ in the cytosol. 2',3'-Cyclic CMP 3'-nucleotidohydrolase (EC 3.1.4.16), encoded by ski:D7D50_06130.
- H2O + 3'-CMP → Phosphate + Cytidine in the cytosol. 3'-nucleotidase (3'-cMP) (EC 3.1.3.6), encoded by ski:D7D50_06130.

Genes: stra:ATM98_04825, spoa:EQM13_03920, stra:ATM98_02045, stra:ATM98_02035, stra:ATM98_03565, scp:HMPREF0833_10198, abi:Aboo_1160, stra:ATM98_01090, jpo:G7058_09485, rmg:Rhom172_0426, ski:D7D50_07545, haxi:HAALTHF_04080n, stra:ATM98_02860, scp:HMPREF0833_10419, sig:N596_04985, htq:FRZ44_51300, sig:N596_06470, ntr:B0W44_04475, sig:N596_09570, tfa:BW733_11380, mhad:B586_16720, pdq:CL55_00015450, ran:Riean_0106, scp:HMPREF0833_10582, scf:Spaf_1712, bana:BARAN1_0251, ski:D7D50_06130, sagp:V193_04415, sip:N597_05720, sig:N596_02865, stra:ATM98_04475, stra:ATM98_02865, pmx:PERMA_0405, ski:D7D50_08400, stra:ATM98_03365, sig:N596_04650, stra:ATM98_02555, sig:N596_01460, scp:HMPREF0833_11208, sig:N596_02055, stra:ATM98_03345, plan:A1s21148_00165, mmar:MODMU_0688, stra:ATM98_04425, ski:D7D50_08365